One subsystem of EMBL GEMs Paenibacillus sanguinis 2301083 DSM 16941, a genome-scale metabolic model of Paenibacillus sanguinis 2301083 DSM 16941: 3 reactions and 1 gene.
The model file names no subsystems; reactions are grouped by the subsystem or pathway that their identifiers have in BiGG, VMH, KEGG or MetaCyc, so a group may be only a fragment of its pathway.

- ATP + CoA + Hexadecanoate (n-C16:0) → AMP + Palmitoyl-CoA (n-C16:0CoA) + Diphosphate in the cytosol. Fatty acid  CoA ligase  hexadecanoate (EC 6.2.1.3), encoded by WP_018750628.1.
- ATP + CoA + Hexadecenoate (n-C16:1) → AMP + Hexadecenoyl-CoA (n-C16:1CoA) + Diphosphate in the cytosol. Fatty acid  CoA ligase  hexadecenoate, encoded by WP_018750628.1.
- ATP + CoA + Octadecenoate (n-C18:1) → AMP + Octadecenoyl-CoA (n-C18:1CoA) + Diphosphate in the cytosol. Fatty acid  CoA ligase  octadecenoate, encoded by WP_018750628.1.

Subsystem: Fatty acid activation